Nonhomologous End-Joining (NHEJ)

Organism: Bos taurus
Source: Reactome R-BTA-5693571; GO: double-strand break repair via nonhomologous end joining (GO:0006303)

Inferred computationally, by protein orthology, from the curated human pathway; names of forms and residue numbers follow that pathway's proteins.

Evidence (PubMed): 23333306, 14561766, 12077346, 16377563, 11955432, 16093244, 16439205, 12509254, 15574327, 22373579, 22529269, 12364621, 12607005, 10959836, 17470781, 23727112, 11493912, 11030616, 25512557, 15451442, 22179609, 10757784, 21293379, 19001859, 17525340, 15790808, 23505375, 10572166, 23306437, 12023295, 16914548, 10802669, 8422676

Parent pathway: DNA Double-Strand Break Repair

Steps in order:

Step 1. RIF1 and PAX1IP bind TP53BP1 at DNA DSBs
Equation: PAXIP1 + DNA DNA DSBs:p-MRN:p-S1981,Ac-K3016-ATM:KAT5:K63PolyUb-K14,K16,p-S139-H2AFX,Me2K21-HIST1H4A-Nucleosome:p-5T-MDC1:p-S102-WHSC1:RNF8:Zn2+:SUMO1:p-T4827-HERC2:UBE2N:UBE2V2:RNF168:PIAS4:p-S25,S1778-TP53BP1:p-5S,2T-BRCA1-A complex + RIF1 → BRCC3 + BABAM1 + p-5S-BRCA1:p-2T-BARD1 + phospho-ABRAXAS1 + BABAM2 + UIMC1 + DNA DNA DSBs:p-MRN:p-S1981,Ac-K3016-ATM:KAT5:K63PolyUb-K14,K16,p-S139-H2AFX,Me2K21-HIST1H4A-Nucleosome:p-5T-MDC1:p-S102-WHSC1:RNF8:Zn2+:SUMO1:p-T4827-HERC2:UBE2N:UBE2V2:RNF168:PIAS4:p-S25,S1778-TP53BP1:RIF1:PAXIP1
Takes place in: nucleoplasm
Where:
  DNA DNA DSBs:p-MRN:p-S1981,Ac-K3016-ATM:KAT5:K63PolyUb-K14,K16,p-S139-H2AFX,Me2K21-HIST1H4A-Nucleosome:p-5T-MDC1:p-S102-WHSC1:RNF8:Zn2+:SUMO1:p-T4827-HERC2:UBE2N:UBE2V2:RNF168:PIAS4:p-S25,S1778-TP53BP1:p-5S,2T-BRCA1-A complex = complex of p-5S,2T-BRCA1-A Complex, DNA DNA DSBs:p-MRN:p-S1981,Ac-K3016-ATM:KAT5:K63PolyUb-K14,K16,p-S139-H2AFX,Me2K21-HIST1H4A-Nucleosome:p-5T-MDC1:p-S102-WHSC1:RNF8:Zn2+:SUMO1:p-T4827-HERC2:UBE2N:UBE2V2:RNF168:PIAS4:p-S25,S1778-TP53BP1
  p-5S,2T-BRCA1-A Complex = complex of BRCC3, BABAM1, p-5S-BRCA1:p-2T-BARD1, phospho-ABRAXAS1, BABAM2, UIMC1
  p-5S-BRCA1:p-2T-BARD1 = any of p-5S-BRCA1:p-2T-BARD1, K6PolyUb,p-5S-BRCA1:K6PolyUb,p-2T-BARD1
  K6PolyUb,p-5S-BRCA1:K6PolyUb,p-2T-BARD1 = complex of phospho-BRCA1 {O-phospho-L-serine at 988, O-phospho-L-serine at 1387, O-phospho-L-serine at 1423, O-phospho-L-serine at 1457, O-phospho-L-serine at 1524, ubiquitinylated lysine}, phospho-BARD1 {ubiquitinylated lysine, O-phospho-L-threonine at 714, O-phospho-L-threonine at 734}
  phospho-ABRAXAS1: with O-phospho-L-serine at 406
  DNA DNA DSBs:p-MRN:p-S1981,Ac-K3016-ATM:KAT5:K63PolyUb-K14,K16,p-S139-H2AFX,Me2K21-HIST1H4A-Nucleosome:p-5T-MDC1:p-S102-WHSC1:RNF8:Zn2+:SUMO1:p-T4827-HERC2:UBE2N:UBE2V2:RNF168:PIAS4:p-S25,S1778-TP53BP1 = complex of DNA DSBs:p-MRN:p-S1981,Ac-K3016-ATM:KAT5:K63PolyUb-K14,K16,p-S139-H2AFX,Me2K21-HIST1H4A-Nucleosome:p-5T-MDC1:p-S102-WHSC1:RNF8:Zn2+:SUMO1:p-T4827-HERC2:UBE2N:UBE2V2:RNF168:PIAS4, phospho-TP53BP1
  DNA DSBs:p-MRN:p-S1981,Ac-K3016-ATM:KAT5:K63PolyUb-K14,K16,p-S139-H2AFX,Me2K21-HIST1H4A-Nucleosome:p-5T-MDC1:p-S102-WHSC1:RNF8:Zn2+:SUMO1:p-T4827-HERC2:UBE2N:UBE2V2:RNF168:PIAS4 = complex of DNA DSBs:p-MRN:p-S1981,Ac-K3016-ATM:KAT5:K63PolyUb-K14,K16,p-S139-H2AFX,Me2K21-HIST1H4A-Nucleosome:p-5T-MDC1:p-S102-WHSC1, RNF168, PIAS4, RNF8:Zn2+:SUMO1:p-T4827-HERC2:UBE2N:UBE2V2
  DNA DSBs:p-MRN:p-S1981,Ac-K3016-ATM:KAT5:K63PolyUb-K14,K16,p-S139-H2AFX,Me2K21-HIST1H4A-Nucleosome:p-5T-MDC1:p-S102-WHSC1 = complex of DNA DSBs:p-MRN:p-S1981,Ac-K3016-ATM:KAT5:K63PolyUb-K14,K16,p-S139-H2AFX,Me2K21-HIST1H4A-Nucleosome:p-5T-MDC1, phospho-NSD2
  DNA DSBs:p-MRN:p-S1981,Ac-K3016-ATM:KAT5:K63PolyUb-K14,K16,p-S139-H2AFX,Me2K21-HIST1H4A-Nucleosome:p-5T-MDC1 = complex of p-5T-MDC1, DNA DSBs:p-MRN:p-S1981,Ac-K3016-ATM:KAT5:K63PolyUb-K14,K16,p-S139-H2AFX,Me2K21-HIST1H4A-Nucleosome
  p-5T-MDC1 = complex of 2 phospho-MDC1 {O-phospho-L-threonine at 4, O-phospho-L-threonine at 699, O-phospho-L-threonine at 719, O-phospho-L-threonine at 752, O-phospho-L-threonine at 765}
  DNA DSBs:p-MRN:p-S1981,Ac-K3016-ATM:KAT5:K63PolyUb-K14,K16,p-S139-H2AFX,Me2K21-HIST1H4A-Nucleosome = complex of DNA DSB:p-MRN:p-S1981,Ac-K3016-ATM:KAT5, K63PolyUb:K14,K16,p-S139-H2AFX,Me2K21-HIST1H4A-Nucleosome
  DNA DSB:p-MRN:p-S1981,Ac-K3016-ATM:KAT5 = complex of DNA DSBs:p-MRN, phospho-ATM, KAT5
  DNA DSBs:p-MRN = complex of DNA double-strand break ends, p-MRN
  p-MRN = complex of MRE11, phospho-NBN, RAD50
  phospho-NBN: with O-phospho-L-serine at 343
  phospho-ATM: with O-phospho-L-serine at 1981, N6-acetyl-L-lysine at 3016
  K63PolyUb:K14,K16,p-S139-H2AFX,Me2K21-HIST1H4A-Nucleosome = complex of 2 Homologues of HIST3H3, 2 Histone H2B, 2 Ghost homologue of K63PolyUb-K14,K16,p-S140-H2AFX, 2 Me2K21-HIST1H4 (H4C3)
  Homologues of HIST3H3 = any of H3-4, HIST3H3 (LOC107131750)
  Histone H2B = any of A0A452DJK3, HIST3H2BB homologue H2BC26, H2B1_BOVIN, Homologues of HIST1H2BL, HIST1H2BN homologue H2AC12, HIST1H2BB, HIST1H2BH homologue F2Z4E8, HIST1H2BO homologue G3MXG1, HIST2H2BE homologue E1BHL3, A0A3Q1MEU7
  Homologues of HIST1H2BL = any of HIST1H2BL homologue E1B7N8, HIST1H2BL homologue E1B896, HIST1H2BL homologue E1B975, HIST1H2BL homologue E1BAA6, HIST1H2BL homologue E1BDE9, HIST1H2BL homologue E1BL10, HIST1H2BL homologue E1BL49, HIST1H2BL homologue E1BM22, HIST1H2BL homologue E1BPK0, HIST1H2BL homologue F1MJU1, HIST1H2BL homologue F1N6G1, HIST1H2BL homologue G3MWH4, HIST1H2BL homologue G3MXG7, HIST1H2BL homologue G3MXL0, HIST1H2BL homologue G3MXT2, HIST1H2BL homologue G3MYB1, HIST1H2BL homologue G3MZR4, HIST1H2BL homologue G3N011, HIST1H2BL homologue G3N080, HIST1H2BL homologue G3N0F3, HIST1H2BL homologue G3N0L9, HIST1H2BL homologue G3N1G0, HIST1H2BL homologue G3N1R5, HIST1H2BL homologue G3N3L9, HIST1H2BL homologue G5E6I9, HIST1H2BL homologue G5E6T5, H2B1_BOVIN, H2B
  Me2K21-HIST1H4 (H4C3): with N6,N6-dimethyl-L-lysine at 21
  phospho-NSD2: with O-phospho-L-serine at 102
  RNF8:Zn2+:SUMO1:p-T4827-HERC2:UBE2N:UBE2V2 = complex of RNF8:Zn2+:SUMO1:p-T4827-HERC2, UBE2N:UBE2V2
  RNF8:Zn2+:SUMO1:p-T4827-HERC2 = complex of RNF8:Zn2+, phospho-HERC2 {sumoylated lysine, O-phospho-L-threonine at 4827}
  RNF8:Zn2+ = complex of 2 Zn2+, 2 RNF8
  UBE2N:UBE2V2 = complex of A0A3Q1MNS5, UBE2N
  phospho-TP53BP1: with O-phospho-L-serine at 25, O-phospho-L-serine at 1778
  DNA DNA DSBs:p-MRN:p-S1981,Ac-K3016-ATM:KAT5:K63PolyUb-K14,K16,p-S139-H2AFX,Me2K21-HIST1H4A-Nucleosome:p-5T-MDC1:p-S102-WHSC1:RNF8:Zn2+:SUMO1:p-T4827-HERC2:UBE2N:UBE2V2:RNF168:PIAS4:p-S25,S1778-TP53BP1:RIF1:PAXIP1 = complex of PAXIP1, RIF1, DNA DNA DSBs:p-MRN:p-S1981,Ac-K3016-ATM:KAT5:K63PolyUb-K14,K16,p-S139-H2AFX,Me2K21-HIST1H4A-Nucleosome:p-5T-MDC1:p-S102-WHSC1:RNF8:Zn2+:SUMO1:p-T4827-HERC2:UBE2N:UBE2V2:RNF168:PIAS4:p-S25,S1778-TP53BP1
Evidence (PubMed): 23333306, 23306437, 23727112
Follows, from another pathway: CHEK2 phosphorylates BRCA1 (in Recruitment and ATM-mediated phosphorylation of repair and signaling proteins at DNA double strand breaks)
Followed by: step 2, step 5

Step 2. Association of Ku heterodimer with ends of DNA double-strand break
Equation: DNA DNA DSBs:p-MRN:p-S1981,Ac-K3016-ATM:KAT5:K63PolyUb-K14,K16,p-S139-H2AFX,Me2K21-HIST1H4A-Nucleosome:p-5T-MDC1:p-S102-WHSC1:RNF8:Zn2+:SUMO1:p-T4827-HERC2:UBE2N:UBE2V2:RNF168:PIAS4:p-S25,S1778-TP53BP1:RIF1:PAXIP1 + 2 XRCC5:XRCC6 → RNF8:Zn2+ + PAXIP1 + RNF168 + PIAS4 + RIF1 + KAT5 + K63PolyUb:K14,K16,p-S139-H2AFX,Me2K21-HIST1H4A-Nucleosome + phospho-HERC2 {sumoylated lysine, O-phospho-L-threonine at 4827} + p-MRN + XRCC5:XRCC6:DNA DSBs + p-5T-MDC1 + phospho-NSD2 + phospho-ATM + UBE2N:UBE2V2 + phospho-TP53BP1
Takes place in: nucleoplasm
Where:
  XRCC5:XRCC6 = complex of XRCC5, XRCC6
  XRCC5:XRCC6:DNA DSBs = complex of DNA double-strand break ends, 2 XRCC5:XRCC6
Evidence (PubMed): 12947387, 22179609, 11604075, 11493912, 9512523
Followed by: step 3

Step 3. Association of DNA-PKcs with Ku-bound ends of DNA double-strand breaks - synapsis
Equation: XRCC5:XRCC6:DNA DSBs + 2 PRKDC → PRKDC:XRCC5:XRCC6:DNA DSB ends
Takes place in: nucleoplasm
Where:
  PRKDC:XRCC5:XRCC6:DNA DSB ends = complex of DNA double-strand break ends, 2 PRKDC:XRCC5:XRCC6 heterotrimer
  PRKDC:XRCC5:XRCC6 heterotrimer = complex of PRKDC, XRCC5:XRCC6
Evidence (PubMed): 10572166, 8422676
Followed by: step 4

Step 4. DNA-PKcs autophosphorylates
Equation: ATP + PRKDC:XRCC5:XRCC6:DNA DSB ends → p-T2609,S2612,T2638,T2647-PRKDC:XRCC5:XRCC6:DNA DSB ends + ADP
Takes place in: nucleoplasm
Enzyme or catalyst: PRKDC:XRCC5:XRCC6:DNA DSB ends, protein serine/threonine kinase activity (EC 2.7.11.-)
Where:
  p-T2609,S2612,T2638,T2647-PRKDC:XRCC5:XRCC6:DNA DSB ends = complex of DNA double-strand break ends, 2 p-T2609,S2612,T2638,T2647-PRKDC:XRCC5:XRCC6 heterotrimer
  p-T2609,S2612,T2638,T2647-PRKDC:XRCC5:XRCC6 heterotrimer = complex of phospho-PRKDC, XRCC5:XRCC6
  phospho-PRKDC: with O-phospho-L-threonine at 2609, O-phospho-L-serine at 2612, O-phospho-L-threonine at 2638, O-phospho-L-threonine at 2647
Evidence (PubMed): 12186630, 12231622, 12897153
Followed by: step 7

Step 5. TP53BP1 recruits DCLRE1C to ATM
Equation: DCLRE1C + DNA DNA DSBs:p-MRN:p-S1981,Ac-K3016-ATM:KAT5:K63PolyUb-K14,K16,p-S139-H2AFX,Me2K21-HIST1H4A-Nucleosome:p-5T-MDC1:p-S102-WHSC1:RNF8:Zn2+:SUMO1:p-T4827-HERC2:UBE2N:UBE2V2:RNF168:PIAS4:p-S25,S1778-TP53BP1:RIF1:PAXIP1 → DNA DNA DSBs:p-MRN:p-S1981,Ac-K3016-ATM:KAT5:K63PolyUb-K14,K16,p-S139-H2AFX,Me2K21-HIST1H4A-Nucleosome:p-5T-MDC1:p-S102-WHSC1:RNF8:Zn2+:SUMO1:p-T4827-HERC2:UBE2N:UBE2V2:RNF168:PIAS4:p-S25,S1778-TP53BP1:RIF1:PAX1IP:DCLRE1C
Takes place in: nucleoplasm
Where:
  DNA DNA DSBs:p-MRN:p-S1981,Ac-K3016-ATM:KAT5:K63PolyUb-K14,K16,p-S139-H2AFX,Me2K21-HIST1H4A-Nucleosome:p-5T-MDC1:p-S102-WHSC1:RNF8:Zn2+:SUMO1:p-T4827-HERC2:UBE2N:UBE2V2:RNF168:PIAS4:p-S25,S1778-TP53BP1:RIF1:PAX1IP:DCLRE1C = complex of DCLRE1C, DNA DNA DSBs:p-MRN:p-S1981,Ac-K3016-ATM:KAT5:K63PolyUb-K14,K16,p-S139-H2AFX,Me2K21-HIST1H4A-Nucleosome:p-5T-MDC1:p-S102-WHSC1:RNF8:Zn2+:SUMO1:p-T4827-HERC2:UBE2N:UBE2V2:RNF168:PIAS4:p-S25,S1778-TP53BP1:RIF1:PAXIP1
Evidence (PubMed): 25512557, 15574327
Followed by: step 6

Step 6. Activated ATM phosphorylates DCLRE1C
Equation: ATP + DNA DNA DSBs:p-MRN:p-S1981,Ac-K3016-ATM:KAT5:K63PolyUb-K14,K16,p-S139-H2AFX,Me2K21-HIST1H4A-Nucleosome:p-5T-MDC1:p-S102-WHSC1:RNF8:Zn2+:SUMO1:p-T4827-HERC2:UBE2N:UBE2V2:RNF168:PIAS4:p-S25,S1778-TP53BP1:RIF1:PAX1IP:DCLRE1C → phospho-DCLRE1C {O-phospho-L-serine at 645} + DNA DNA DSBs:p-MRN:p-S1981,Ac-K3016-ATM:KAT5:K63PolyUb-K14,K16,p-S139-H2AFX,Me2K21-HIST1H4A-Nucleosome:p-5T-MDC1:p-S102-WHSC1:RNF8:Zn2+:SUMO1:p-T4827-HERC2:UBE2N:UBE2V2:RNF168:PIAS4:p-S25,S1778-TP53BP1:RIF1:PAXIP1 + ADP
Takes place in: nucleoplasm
Enzyme or catalyst: DNA DNA DSBs:p-MRN:p-S1981,Ac-K3016-ATM:KAT5:K63PolyUb-K14,K16,p-S139-H2AFX,Me2K21-HIST1H4A-Nucleosome:p-5T-MDC1:p-S102-WHSC1:RNF8:Zn2+:SUMO1:p-T4827-HERC2:UBE2N:UBE2V2:RNF168:PIAS4:p-S25,S1778-TP53BP1:RIF1:PAX1IP:DCLRE1C, protein serine/threonine kinase activity (active unit: phospho-ATM) (EC 2.7.11.-)
Evidence (PubMed): 15723659, 15468306, 15574327
Followed by: step 7

Step 7. DCLRE1C binds PRKDC:XRCC5:XRCC6 at DNA DSBs
Equation: phospho-DCLRE1C {O-phospho-L-serine at 645} + p-T2609,S2612,T2638,T2647-PRKDC:XRCC5:XRCC6:DNA DSB ends → p-T2609,S2612,T2638,T2647-PRKDC:XRCC5:XRCC6:p-S645-DCLRE1C:DNA DSB ends
Takes place in: nucleoplasm
Where:
  p-T2609,S2612,T2638,T2647-PRKDC:XRCC5:XRCC6:p-S645-DCLRE1C:DNA DSB ends = complex of phospho-DCLRE1C {O-phospho-L-serine at 645}, p-T2609,S2612,T2638,T2647-PRKDC:XRCC5:XRCC6:DNA DSB ends
Evidence (PubMed): 11955432, 12897153
Followed by: step 8

Step 8. PRKDC phosphorylates DCLRE1C at DNA DSBs
Equation: ATP + p-T2609,S2612,T2638,T2647-PRKDC:XRCC5:XRCC6:p-S645-DCLRE1C:DNA DSB ends → p-T2609,S2612,T2638,T2647-PRKDC:XRCC5:XRCC6:p-S516,S645-DCLRE1C:DNA DSB ends + ADP
Takes place in: nucleoplasm
Enzyme or catalyst: p-T2609,S2612,T2638,T2647-PRKDC:XRCC5:XRCC6:p-S645-DCLRE1C:DNA DSB ends, protein serine/threonine kinase activity (active unit: phospho-PRKDC) (EC 2.7.11.-)
Where:
  p-T2609,S2612,T2638,T2647-PRKDC:XRCC5:XRCC6:p-S516,S645-DCLRE1C:DNA DSB ends = complex of p-T2609,S2612,T2638,T2647-PRKDC:XRCC5:XRCC6:DNA DSB ends, phospho-DCLRE1C {O-phospho-L-serine at 645, O-phospho-L-serine at 516}
Evidence (PubMed): 16600297, 16093244, 11955432, 16914548
Followed by: step 9

Step 9. DCLRE1C (ARTEMIS) processes DNA DSB ends
Equation: p-T2609,S2612,T2638,T2647-PRKDC:XRCC5:XRCC6:p-S516,S645-DCLRE1C:DNA DSB ends → p-T2609,S2612,T2638,T2647-PRKDC:XRCC5:XRCC6:p-S516,S645-DCLRE1C:Trimmed DNA DSB ends
Takes place in: nucleoplasm
Enzyme or catalyst: p-T2609,S2612,T2638,T2647-PRKDC:XRCC5:XRCC6:p-S516,S645-DCLRE1C:DNA DSB ends, endonuclease activity (active unit: phospho-DCLRE1C {O-phospho-L-serine at 645, O-phospho-L-serine at 516})
Where:
  p-T2609,S2612,T2638,T2647-PRKDC:XRCC5:XRCC6:p-S516,S645-DCLRE1C:Trimmed DNA DSB ends = complex of Trimmed DNA DSB ends, phospho-DCLRE1C {O-phospho-L-serine at 645, O-phospho-L-serine at 516}, 2 p-T2609,S2612,T2638,T2647-PRKDC:XRCC5:XRCC6 heterotrimer
Evidence (PubMed): 11955432, 16093244, 16874298, 16914548, 25818648
Followed by: step 10

Step 10. TDP1 and TDP2 process unligatable DSB ends
Equation: p-T2609,S2612,T2638,T2647-PRKDC:XRCC5:XRCC6:p-S516,S645-DCLRE1C:Trimmed DNA DSB ends → p-T2609,S2612,T2638,T2647-PRKDC:XRCC5:XRCC6:p-S516,S645-DCLRE1C:Ligatable DNA DSB ends
Takes place in: nucleoplasm
Enzyme or catalyst: (TDP1,TDP2), phosphoric diester hydrolase activity (EC 3.1.4)
Where:
  p-T2609,S2612,T2638,T2647-PRKDC:XRCC5:XRCC6:p-S516,S645-DCLRE1C:Ligatable DNA DSB ends = complex of Ligatable DNA DSB ends, phospho-DCLRE1C {O-phospho-L-serine at 645, O-phospho-L-serine at 516}, 2 p-T2609,S2612,T2638,T2647-PRKDC:XRCC5:XRCC6 heterotrimer
  (TDP1,TDP2) = any of TDP1, TDP2
Evidence (PubMed): 12023295, 24236237, 19505854, 25841101, 23505375
Followed by: step 11

Step 11. XRCC4:LIG4, NHEJ1 and POLL or POLM bind DNA DSBs in NHEJ
Equation: p-T2609,S2612,T2638,T2647-PRKDC:XRCC5:XRCC6:p-S516,S645-DCLRE1C:Ligatable DNA DSB ends + NHEJ1 + XRCC4:LIG4 + POLL,POLM → p-T2609,S2612,T2638,T2647-PRKDC:XRCC5:XRCC6:p-S516,S645-DCLRE1C:XRCC4:LIG4:NHEJ1:POLL,POLM:Ligatable DNA DSB ends
Takes place in: nucleoplasm
Where:
  NHEJ1 (as a complex) = complex of 2 NHEJ1
  XRCC4:LIG4 = complex of XRCC4 homodimer, LIG4
  XRCC4 homodimer = complex of 2 XRCC4
  POLL,POLM = any of POLL, A0A3Q1LL83
  p-T2609,S2612,T2638,T2647-PRKDC:XRCC5:XRCC6:p-S516,S645-DCLRE1C:XRCC4:LIG4:NHEJ1:POLL,POLM:Ligatable DNA DSB ends = complex of Ligatable DNA DSB ends, phospho-DCLRE1C {O-phospho-L-serine at 645, O-phospho-L-serine at 516}, NHEJ1, XRCC4:LIG4, POLL,POLM, 2 p-T2609,S2612,T2638,T2647-PRKDC:XRCC5:XRCC6 heterotrimer
Evidence (PubMed): 15451442, 14561766, 16439204, 12077346, 16439205, 12509254, 10757784, 9430729, 22529269, 11702069, 17470781, 18046455, 9259561
Followed by: step 12

Step 12. POLL or POLM extends aligned DNA DSB ends to fill gaps
Equation: dNTP + p-T2609,S2612,T2638,T2647-PRKDC:XRCC5:XRCC6:p-S516,S645-DCLRE1C:XRCC4:LIG4:NHEJ1:POLL,POLM:Ligatable DNA DSB ends → PPi + p-T2609,S2612,T2638,T2647-PRKDC:XRCC5:XRCC6:p-S516,S645-DCLRE1C:XRCC4:LIG4:NHEJ1:POLL,POLM:Extended ligatable DNA DSB ends
Takes place in: nucleoplasm
Enzyme or catalyst: p-T2609,S2612,T2638,T2647-PRKDC:XRCC5:XRCC6:p-S516,S645-DCLRE1C:XRCC4:LIG4:NHEJ1:POLL,POLM:Ligatable DNA DSB ends, DNA-directed DNA polymerase activity (active unit: POLL,POLM) (EC 2.7.7.7)
Where:
  dNTP = 2'-deoxyribonucleoside triphosphate
  p-T2609,S2612,T2638,T2647-PRKDC:XRCC5:XRCC6:p-S516,S645-DCLRE1C:XRCC4:LIG4:NHEJ1:POLL,POLM:Extended ligatable DNA DSB ends = complex of Extended ligatable DNA DSB ends, phospho-DCLRE1C {O-phospho-L-serine at 645, O-phospho-L-serine at 516}, NHEJ1, XRCC4:LIG4, POLL,POLM, 2 p-T2609,S2612,T2638,T2647-PRKDC:XRCC5:XRCC6 heterotrimer
Evidence (PubMed): 15451442, 14561766, 12077346, 16061182, 18397950

Members (73): A0A3Q1LL83, A0A3Q1MEU7, A0A3Q1MNS5, A0A452DJK3, ABRAXAS1, ATM, BABAM1, BABAM2, BARD1, BRCA1, BRCC3, DCLRE1C, E1B7N8, E1B896, E1B975, E1BAA6, E1BDE9, E1BHL3, E1BL10, E1BL49, E1BM22, E1BPK0, F1MJU1, F1N6G1, F2Z4E8, G3MWH4, G3MXG1, G3MXG7, G3MXL0, G3MXT2, G3MYB1, G3MZR4, G3N011, G3N080, G3N0F3, G3N0L9, G3N1G0, G3N1R5, G3N3L9, G5E6I9, G5E6T5, H2AC12, H2AC20, H2B, H2BC13, H2BC26, H3-4, H4C3, HERC2, KAT5, LIG4, LOC107131750, MDC1, MRE11, NBN, NHEJ1, NSD2, PAXIP1, PIAS4, POLL, PRKDC, RAD50, RIF1, RNF168, RNF8, TDP1, TDP2, TP53BP1, UBE2N, UIMC1, XRCC4, XRCC5, XRCC6